A KEGG organism pathway
Organism: Metapseudomonas resinovorans (Prokaryotes > Bacteria > other Gammaproteobacteria > Metapseudomonas)
Derived from the reference map by orthology, which does not show that the pathway is active here.

Reaction sequence 1 (genes listed for only part of it)
(1) UDP-N-acetyl-alpha-D-glucosamine => UDP-3-O-(3-hydroxytetradecanoyl)-N-acetylglucosamine. (3R)-3-Hydroxytetradecanoyl-[acyl-carrier protein] + UDP-N-acetyl-alpha-D-glucosamine <=> Acyl-carrier protein + UDP-3-O-(3-hydroxytetradecanoyl)-N-acetylglucosamine (R04567, EC 2.3.1.129). Catalysed by UDP-N-acetylglucosamine acyltransferase: lpxA (PCA10_45220).
(2) UDP-3-O-(3-hydroxytetradecanoyl)-N-acetylglucosamine => UDP-3-O-(3-hydroxytetradecanoyl)-D-glucosamine. UDP-3-O-(3-hydroxytetradecanoyl)-N-acetylglucosamine + H2O <=> UDP-3-O-(3-hydroxytetradecanoyl)-D-glucosamine + Acetate (R04587, EC 3.5.1.108). Catalysed by UDP-3-O-[3-hydroxymyristoyl] N-acetylglucosamine deacetylase: lpxC (PCA10_10840).
(3) UDP-3-O-(3-hydroxytetradecanoyl)-D-glucosamine => UDP-2,3-bis(3-hydroxytetradecanoyl)glucosamine. UDP-3-O-(3-hydroxytetradecanoyl)-D-glucosamine + (3R)-3-Hydroxytetradecanoyl-[acyl-carrier protein] <=> UDP-2,3-bis(3-hydroxytetradecanoyl)glucosamine + Acyl-carrier protein (R04550, EC 2.3.1.191). Catalysed by UDP-3-O-[3-hydroxymyristoyl] glucosamine N-acyltransferase: lpxD (PCA10_45240).
(4) UDP-2,3-bis(3-hydroxytetradecanoyl)glucosamine => Lipid X. UDP-2,3-bis(3-hydroxytetradecanoyl)glucosamine + H2O <=> UMP + Lipid X (R04549, EC 3.6.1.54). Catalysed by UDP-2,3-diacylglucosamine hydrolase: lpxH (PCA10_36920).
(5) UDP-2,3-bis(3-hydroxytetradecanoyl)glucosamine + Lipid X => Lipid A disaccharide. UDP-2,3-bis(3-hydroxytetradecanoyl)glucosamine + Lipid X <=> UDP + Lipid A disaccharide (R04606, EC 2.4.1.182). Catalysed by lipid-A-disaccharide synthase: lpxB (PCA10_45210).
(6) Lipid A disaccharide => 2,3,2'3'-Tetrakis(3-hydroxytetradecanoyl)-D-glucosaminyl-1,6-beta-D-glucosamine 1,4'-bisphosphate. ATP + Lipid A disaccharide <=> ADP + 2,3,2'3'-Tetrakis(3-hydroxytetradecanoyl)-D-glucosaminyl-1,6-beta-D-glucosamine 1,4'-bisphosphate (R04657, EC 2.7.1.130). Catalysed by tetraacyldisaccharide 4'-kinase: lpxK (PCA10_21460).
(7) 2,3,2'3'-Tetrakis(3-hydroxytetradecanoyl)-D-glucosaminyl-1,6-beta-D-glucosamine 1,4'-bisphosphate => 3-Deoxy-D-manno-octulosonyl-lipid IV(A). 2,3,2'3'-Tetrakis(3-hydroxytetradecanoyl)-D-glucosaminyl-1,6-beta-D-glucosamine 1,4'-bisphosphate + CMP-3-deoxy-D-manno-octulosonate <=> 3-Deoxy-D-manno-octulosonyl-lipid IV(A) + CMP (R04658, EC 2.4.99.12). Catalysed by 3-deoxy-D-manno-octulosonic-acid transferase: kdtA (PCA10_52160).
(8) 3-Deoxy-D-manno-octulosonyl-lipid IV(A) => KDO2-lipid IVA. 3-Deoxy-D-manno-octulosonyl-lipid IV(A) + CMP-3-deoxy-D-manno-octulosonate <=> KDO2-lipid IVA + CMP (R05074, EC 2.4.99.13). Catalysed by 3-deoxy-D-manno-octulosonic-acid transferase: kdtA.
(9) KDO2-lipid IVA => Lauroyl-KDO2-lipid IV(A). Dodecanoyl-[acyl-carrier protein] + KDO2-lipid IVA <=> Lauroyl-KDO2-lipid IV(A) + Acyl-carrier protein (R05146, EC 2.3.1.241). Catalysed by Kdo2-lipid IVA lauroyltransferase/acyltransferase: PCA10_00130.
(10) Lauroyl-KDO2-lipid IV(A) => KDO2-lipid A. Reaction R05075. No gene is listed for this step.

Further reactions
  1-Dephospho-KDO2-lipid A => 1-PEtN-KDO2-lipid A. Phosphatidylethanolamine + 1-Dephospho-KDO2-lipid A <=> Diacylglycerol + 1-PEtN-KDO2-lipid A (R12202, EC 2.7.8.43). Catalysed by lipid A ethanolaminephosphotransferase: eptA (PCA10_32080).
  Lipid IVB => Deacyl-lipid IVB. Lipid IVB + H2O <=> Deacyl-lipid IVB + (R)-3-Hydroxymyristic acid (R12198, EC 3.1.1.-). Catalysed by lipid A 3-O-deacylase: pagL (PCA10_48220).
  2,3,2'3'-Tetrakis(3-hydroxytetradecanoyl)-D-glucosaminyl-1,6-beta-D-glucosamine 1,4'-bisphosphate => Deacyl-lipid IVA. 2,3,2'3'-Tetrakis(3-hydroxytetradecanoyl)-D-glucosaminyl-1,6-beta-D-glucosamine 1,4'-bisphosphate + H2O <=> Deacyl-lipid IVA + (R)-3-Hydroxymyristic acid (R12199, EC 3.1.1.-). Catalysed by lipid A 3-O-deacylase: pagL.
  KDO2-lipid A => KDO2-lipid A 1-(2-aminoethyl diphosphate). Phosphatidylethanolamine + KDO2-lipid A <=> Diacylglycerol + KDO2-lipid A 1-(2-aminoethyl diphosphate) (R11555, EC 2.7.8.43). Catalysed by lipid A ethanolaminephosphotransferase: eptA.
  KDO2-lipid A 1-(2-aminoethyl diphosphate) => KDO2-lipid A 1,4'-bis(2-aminoethyl diphosphate). Phosphatidylethanolamine + KDO2-lipid A 1-(2-aminoethyl diphosphate) <=> Diacylglycerol + KDO2-lipid A 1,4'-bis(2-aminoethyl diphosphate) (R11557, EC 2.7.8.43). Catalysed by lipid A ethanolaminephosphotransferase: eptA.
  Octadecanoyl-[acyl-carrier protein] + H. pylori KDO2-lipid IVA <=> Stearoyl-KDO2-lipid IVA + Acyl-carrier protein (R12193, EC 2.3.1.-). Catalysed by Kdo2-lipid IVA lauroyltransferase/acyltransferase: PCA10_00130.
  3-Deoxy-D-manno-octulosonyl-lipid IV(A) + CMP-3-deoxy-D-manno-octulosonate <=> Di[3-deoxy-D-manno-octulosonyl]-lipid IV(A) + CMP (R06285, EC 2.4.99.13). Catalysed by 3-deoxy-D-manno-octulosonic-acid transferase: kdtA.

Other genes on the map
  htrB (PCA10_12880): lipid
  waaC (PCA10_52360): heptosyltransferase I [K02841; EC 2.4.99.23]
  waaF (PCA10_52370): heptosyltransferase II [K02843; EC 2.4.99.24]
  waaP (PCA10_52340): lipopolysaccharide core sugar kinase WaaP [K02848; EC 2.7.1.235]
  PCA10_53240: hypothetical protein [K19353; EC 2.7.8.-]
  waaG (PCA10_52350): lipopolysaccharide core biosynthesis alpha-1,3-glucosyltransferase WaaG [K02844; EC 2.4.1.-]

This pathway is Lipopolysaccharide biosynthesis - Metapseudomonas resinovorans.
KEGG pathway pre00540
Class: Metabolism > Glycan biosynthesis and metabolism

Lipopolysaccharide (LPS) is the major component of the outer membrane of Gram-negative bacteria consisting of three domains: a hydrophobic anchor called lipid A, a non-repeating core oligosaccharide (OS) and a repetitive glycan polymer called O-antigen or O-polysaccharide (O-PS). The enzymes for the biosynthesis of lipid A are well conserved among Gram-negative bacterial species. The core OS connecting lipid A with O-antigen is divided into inner and outer parts. Five core types, K-12 and R1-R4, are identified in Escherichia coli, with the common inner part composed of Kdo (ketodeoxyoctulosonic acid) and Hep (heptose) residues and the outer part made of various sugar residues. O-antigen is the most variable part used for serotyping of pathogenic Escherichia coli, where about 170 types are known. All three domains are involved in toxicity, pathogenicity, antimicrobial resistance and other activities.
